Organism: Olea europaea
Source: MapMan bin assignment (PLAZA 5.0)

Genes assigned to this bin (15):
Oeu002844.2, Oeu005369.2, Oeu015182.1, Oeu016736.2, Oeu019075.2, Oeu020420.1, Oeu023597.1, Oeu037302.1, Oeu040929.1, Oeu042431.1, Oeu043655.1, Oeu047791.5, Oeu050671.3, Oeu056189.1, Oeu061936.1

MapMan bin: RNA biosynthesis > transcriptional regulation > transcription factor (BZR)
Identifier: 15.5.37
Parent bin: RNA biosynthesis > transcriptional regulation
